# Mismatch repair - Natronosalvus halobius
KEGG pathway halv03430
Organism: Natronosalvus halobius (Prokaryotes > Archaea > Methanobacteriota > Natronosalvus)
The steps and any description are KEGG's general ones. This genome's genes are matched to them by orthology.
Class: Genetic Information Processing > Replication and repair

[Genes]
* mutS (NGM15_07850): DNA mismatch repair protein MutS [K03555]
* mutS (NGM15_16765): DNA mismatch repair protein MutS [K03555]
* NGM15_07305: DNA mismatch repair protein [K07456]
* NGM15_12950: endonuclease MutS2 [K07456]
* mutL (NGM15_16735): DNA mismatch repair endonuclease MutL [K03572]
* NGM15_07120: ATP-dependent helicase [K03657; EC 5.6.2.4]
* NGM15_12245: DHH family phosphoesterase [K07462; EC 3.1.-.-]
* ligA (NGM15_13035): NAD-dependent DNA ligase LigA [K01972; EC 6.5.1.2]
* NGM15_13455: DNA polymerase sliding clamp [K04802]
* NGM15_11425: single-stranded DNA binding protein [K07466]
* NGM15_03935: ATP-dependent DNA ligase [K10747; EC 6.5.1.1, 6.5.1.6, 6.5.1.7]
